Organism: Aliiruegeria haliotis. Proteins placed by automatic annotation (unreviewed entries).

Member: UDP-N-acetylglucosamine diphosphorylase (EC 2.7.7.23); glucosamine-1-phosphate N-acetyltransferase (EC 2.3.1.157). Genes: glmU (CLV78_10155, A0A2T0RXQ1)
  N-acetyl-alpha-D-glucosamine 1-phosphate + UTP + H(+) = UDP-N-acetyl-alpha-D-glucosamine + diphosphate [RHEA:13509]
  alpha-D-glucosamine 1-phosphate + acetyl-CoA = N-acetyl-alpha-D-glucosamine 1-phosphate + CoA + H(+) [RHEA:13725]

Pathway: LPS lipid A biosynthesis (bacterial outer membrane biogenesis) in Aliiruegeria haliotis.
